Folate biosynthesis in Fastidiosipila sanguinis
Subsystem of 236753.3 (emmamglass/ProbioticsAndWomensHealth), a genome-scale metabolic model of Fastidiosipila sanguinis. It holds 7 reactions and 4 genes.
The model file names no subsystems; reactions are grouped by the subsystem or pathway that their identifiers have in BiGG, VMH, KEGG or MetaCyc, so a group may be only a fragment of its pathway.
Identifiers like fsa:C5Q98_00885 are KEGG genes, often of other species, which seem to stand in for this genome's matching genes.

1. 7,8-dihydrofolate synthetase (rxn19488_c), EC 6.3.2.12, 6.3.2.17
   Dihydropteroate + ATP + L-Glutamate -> ADP + Phosphate + H+ + Dihydrofolate  (cytosol)
   Genes: fsa:C5Q98_00885

2. Gtp 8,9-Hydrolase (rxn00302_c), EC 3.5.4.16
   H2O + GTP -> Formamidopyrimidine nucleoside triphosphate + H+  (cytosol)
   Genes: fsa:C5Q98_02955

3. Formamidopyrimidine Nucleoside Triphosphate Amidohydrolase (rxn03419_c), EC 3.5.4.16
   H2O + Formamidopyrimidine nucleoside triphosphate <-> 2,5-Diaminopyrimidine nucleoside triphosphate + Formate + H+  (cytosol)
   Genes: fsa:C5Q98_02955

4. 2,5-Diaminopyrimidine Nucleoside Triphosphate Mutase (rxn03421_c), EC 3.5.4.16
   2,5-Diaminopyrimidine nucleoside triphosphate <-> 2,5-Diamino-6-(5'-triphosphoryl-3',4'-trihydroxy-2'-oxopentyl)- amino-4-oxopyrimidine  (cytosol)
   Genes: fsa:C5Q98_02955

5. 2-Amino-4-Hydroxy-6-(Erythro-1,2,3-Trihydroxypropyl) Dihydropteridine Triphosphate Hydrolase (rxn03174_c), EC 3.5.4.16
   2,5-Diamino-6-(5'-triphosphoryl-3',4'-trihydroxy-2'-oxopentyl)- amino-4-oxopyrimidine -> H2O + 7,8-Dihydroneopterin 3'-triphosphate  (cytosol)
   Genes: fsa:C5Q98_02955

6. Dihydroneopterin triphosphate pyrophosphatase (rxn03173_c), EC 3.6.1.-, 3.6.1.67
   7,8-Dihydroneopterin 3'-triphosphate + H2O -> Dihydroneopterin phosphate + PPi + H+  (cytosol)
   Genes: fre:Franean1_4065

7. Molybdenum Cofactor Biosynthesis Protein 1 (rxn24829_c), EC 4.1.99.18
   H2O + GTP -> 8-amino-2,12,12-trihydroxy-4,4a,5a,6,9,10,11,11a,12,12a-decahydro-[1,3,2]dioxaphosphinino[4',5':5,6]pyrano[3,2-g]pteridine 2-oxide + PPi + H+  (cytosol)
   Genes: fnk:E1750_04095

Genes: fsa:C5Q98_00885, fre:Franean1_4065, fsa:C5Q98_02955, fnk:E1750_04095